One subsystem of KBase model GCF_000013165.1, a genome-scale metabolic model of Ehrlichia sennetsu str. Miyayama: 7 reactions and 5 genes.
The model file names no subsystems; reactions are grouped by the subsystem or pathway that their identifiers have in BiGG, VMH, KEGG or MetaCyc, so a group may be only a fragment of its pathway.

1. ATP:NAD+ 2'-phosphotransferase, EC 2.7.1.23
   ATP + NAD ⇌ NADP + ADP + H+  (cytosol)
   Genes: NSE_RS01285
   KEGG R00104

2. Nicotinate D-ribonucleotide:diphosphate phosphoribosyltransferase, EC 2.4.2.11
   PRPP + Niacin → PPi + Nicotinate ribonucleotide  (cytosol)
   KEGG R01724

3. ATP:nicotinamide-nucleotide adenylyltransferase, EC 2.7.7.1, 2.7.7.18
   ATP + Nicotinate ribonucleotide ⇌ PPi + Deamido-NAD  (cytosol)
   Genes: NSE_RS02890
   KEGG R03005

4. deamido-NAD+:ammonia ligase (AMP-forming), EC 6.3.1.5, 6.3.5.1
   ATP + NH3 + Deamido-NAD → NAD + PPi + AMP + 2 H+  (cytosol)
   Genes: NSE_RS00395
   KEGG R00189

5. L-aspartate:oxygen oxidoreductase, EC 1.4.3.16
   O2 + L-Aspartate → H2O2 + H+ + Iminoaspartate  (cytosol)
   KEGG R00481

6. glycerone phosphate:iminosuccinate alkyltransferase (cyclizing), EC 2.5.1.72
   Glycerone-phosphate + Iminoaspartate → 2 H2O + Phosphate + Quinolinate  (cytosol)
   Genes: NSE_RS03955
   KEGG R04292

7. Nicotinate-nucleotide:pyrophosphate phosphoribosyltransferase (carboxylating), EC 2.4.2.19
   H+ + PRPP + Quinolinate → CO2 + PPi + Nicotinate ribonucleotide  (cytosol)
   Genes: NSE_RS00470
   KEGG R03348

Subsystem: Nicotinate and nicotinamide metabolism